# RNA biosynthesis > RNA polymerase III-dependent transcription > TFIIIe transcription factor complex > component RPC34

Organism: Brassica rapa
Source: MapMan bin assignment (PLAZA 5.0)

Genes assigned to this bin (2):
- BraA09t36329Z
- BraA06t26389Z

Identifier: 15.4.5.2
Parent bin: RNA biosynthesis > RNA polymerase III-dependent transcription > TFIIIe transcription factor complex
